Organism: Naganishia liquefaciens. Proteins placed by automatic annotation (unreviewed entries).

Sub-pathway: D-glyceraldehyde 3-phosphate and glycerone phosphate from D-glucose
Step 1 of 4: hexokinase (EC 2.7.1.1); glucokinase (EC 2.7.1.2). Genes: NliqN6_3221 (A0A8H3TTM6)
  D-glucose + ATP = D-glucose 6-phosphate + ADP + H(+) [RHEA:17825]
  a D-hexose + ATP = a D-hexose 6-phosphate + ADP + H(+) [RHEA:22740]
Step 1 of 4: hexokinase (EC 2.7.1.1). Genes: NliqN6_2846 (A0A8H3TSX5)
  a D-hexose + ATP = a D-hexose 6-phosphate + ADP + H(+) [RHEA:22740]
  D-fructose + ATP = D-fructose 6-phosphate + ADP + H(+) [RHEA:16125]
Step 2 of 4: glucose-6-phosphate isomerase (EC 5.3.1.9). Genes: pgi (NliqN6_6657, A0A8H3U0H4)
  alpha-D-glucose 6-phosphate = beta-D-fructose 6-phosphate [RHEA:11816]
Step 3 of 4: 6-phosphofructokinase (EC 2.7.1.11). Genes: NliqN6_1128 (A0A8H3TPU5)
  beta-D-fructose 6-phosphate + ATP = beta-D-fructose 1,6-bisphosphate + ADP + H(+) [RHEA:16109]
Step 4 of 4: fructose-bisphosphate aldolase (EC 4.1.2.13). Genes: NliqN6_5372 (A0A8H3TXD7), NliqN6_0651 (A0A8H3YCG4)
  beta-D-fructose 1,6-bisphosphate = D-glyceraldehyde 3-phosphate + dihydroxyacetone phosphate [RHEA:14729]

Sub-pathway: D-glyceraldehyde 3-phosphate from glycerone phosphate
Step 1 of 1: triose-phosphate isomerase (EC 5.3.1.1). Genes: NliqN6_6604 (A0A8H3TZV2)
  D-glyceraldehyde 3-phosphate = dihydroxyacetone phosphate [RHEA:18585]

Sub-pathway: pyruvate from D-glyceraldehyde 3-phosphate
Step 1 of 5: glyceraldehyde-3-phosphate dehydrogenase (NAD(P)(+)) (phosphorylating) (EC 1.2.1.59). Genes: NliqN6_6717 (A0A8H3U0K4)
  D-glyceraldehyde 3-phosphate + phosphate + NADP(+) = (2R)-3-phospho-glyceroyl phosphate + NADPH + H(+) [RHEA:10296]
Step 1 of 5: glyceraldehyde-3-phosphate dehydrogenase (phosphorylating) (EC 1.2.1.12); glyceraldehyde-3-phosphate dehydrogenase (NAD(P)(+)) (phosphorylating) (EC 1.2.1.59). Genes: NliqN6_1071 (A0A8H3YCV5)
  D-glyceraldehyde 3-phosphate + phosphate + NAD(+) = (2R)-3-phospho-glyceroyl phosphate + NADH + H(+) [RHEA:10300]
Step 3 of 5: phosphoglycerate mutase (2,3-diphosphoglycerate-dependent) (EC 5.4.2.11); phosphoglycerate mutase (2,3-diphosphoglycerate-independent) (EC 5.4.2.12). Genes: NliqN6_2906 (A0A8H3TT15)
  (2R)-2-phosphoglycerate = (2R)-3-phosphoglycerate [RHEA:15901]
Step 4 of 5: phosphopyruvate hydratase (EC 4.2.1.11). Genes: NliqN6_5318 (A0A8H3YIU5)
  (2R)-2-phosphoglycerate = phosphoenolpyruvate + H2O [RHEA:10164]
Step 5 of 5: pyruvate kinase (EC 2.7.1.40). Genes: NliqN6_3850 (A0A8H3TUP9)
  pyruvate + ATP = phosphoenolpyruvate + ADP + H(+) [RHEA:18157]

Pathway: glycolysis (carbohydrate degradation) in Naganishia liquefaciens.
